vernolate biosynthesis I

Organism: Catharanthus roseus
Source: CroseusCyc enzyme list, placed on PMN pathways by enzyme name (computationally predicted pathway/genome database)

Identifier: PWY-6014
Synonyms: vernolic acid biosynthesis I
Pathway class: Vernolate Biosynthesis
Linked pathways: a [glycerolipid]-linoleate -> linoleate biosynthesis I (plants)
Evidence in the reference record: computational

Summary (from the reference record of this pathway):
Vernolic acid is an unusual fatty acid containing an epoxy bond. It was found in high concentration in seed oils of the Vernonia sp, Crepis palaestina as well as Euphorbia lagascae (from 60 up to 75%). Epoxy fatty acids are widely used as plastisizers. Divergent classes of enzymes have been reported to catalyze the synthesis of vernolic acid from linoleic acid. In developing seeds of Euphorbia lagascae, the epoxidation reaction can be catalyzed by a cytochrome P450 which acts on linoleic acid bound to phosphatidylcholine [PMID 8489257] as well as on free linoleic acids [PMID 8267615]. A peroxygenase was also reported in this plant to epoxidize free linoleic acid to vernolic acid [PMID 8267615]. In contrast, in Crepis palaestina, a fatty acid desaturase-like enzyme is involved [PMID 9572738].

Reaction steps:
1. a [glycerolipid]-linoleate + 2 ferrocytochrome b5 + dioxygen + 2 H+ => a [glycerolipid]-vernolate + 2 ferricytochrome b5 + H2O (EC 1.14.18; RXN-9703)
   enzyme: linoleate 12-epoxygenase, encoded by CRO_123112, CRO_108532, CRO_131446

Genes (3): CRO_123112, CRO_108532, CRO_131446
